1,6-anhydro-N-acetylmuramate degradation in Pseudomonas nabeulensis

Class: Amino-sugar metabolism. Proteins placed by automatic annotation (unreviewed entries).

Member: anhydro-N-acetylmuramic acid kinase (EC 2.7.1.170). Genes: anmK (DYL61_23360, A0A4Z0APV3)
  1,6-anhydro-N-acetyl-beta-muramate + ATP + H2O = N-acetyl-D-muramate 6-phosphate + ADP + H(+) [RHEA:24952]
